A KEGG organism pathway
Organism: Burkholderia cenocepacia H111 (Prokaryotes > Bacteria > Betaproteobacteria > Burkholderia)
Derived from the reference map by orthology, which does not show that the pathway is active here.

[Reaction sequence 1]
1) L-Aspartate => Iminoaspartate. L-Aspartate + Oxygen <=> Iminoaspartate + Hydrogen peroxide (R00481, EC 1.4.3.16). Catalysed by L-aspartate oxidase: nadB (I35_2575). Alternatively: L-Aspartate + NAD+ <=> Iminoaspartate + NADH + H+ (R07410, EC 1.4.1.21). Catalysed by aspartate dehydrogenase: I35_5723. Alternatively: L-Aspartate + NADP+ <=> Iminoaspartate + NADPH + H+ (R07407, EC 1.4.1.21). Catalysed by aspartate dehydrogenase: I35_5723.
2) Iminoaspartate => Quinolinate. Quinolinate + 2 H2O + Orthophosphate <=> Iminoaspartate + Glycerone phosphate (R04292, EC 2.5.1.72). Catalysed by quinolinate synthase: nadA (I35_2577).
3) Quinolinate => Nicotinate D-ribonucleotide. Nicotinate D-ribonucleotide + Diphosphate + CO2 <=> Quinolinate + 5-Phospho-alpha-D-ribose 1-diphosphate (R03348, EC 2.4.2.19). Catalysed by nicotinate-nucleotide pyrophosphorylase (carboxylating): nadC (I35_2576).
4) Nicotinate D-ribonucleotide <=> Deamino-NAD+. ATP + Nicotinate D-ribonucleotide <=> Diphosphate + Deamino-NAD+ (R03005, EC 2.7.7.1, 2.7.7.18). Catalysed by nicotinate-nucleotide adenylyltransferase: I35_2318; bifunctional NMN adenylyltransferase/nudix hydrolase: I35_5921.
5) Deamino-NAD+ => NAD+. ATP + Deamino-NAD+ + Ammonia <=> AMP + Diphosphate + NAD+ (R00189, EC 6.3.1.5). Catalysed by NAD+ synthase: nadE (I35_6375). Alternatively: ATP + Deamino-NAD+ + L-Glutamine + H2O <=> AMP + Diphosphate + NAD+ + L-Glutamate (R00257, EC 6.3.5.1). Catalysed by NAD+ synthase (glutamine-hydrolysing): I35_2478.

[Reaction sequence 2]
1) Nicotinate => 6-Hydroxynicotinate. Nicotinate + H2O + 2 Ferricytochrome <=> 6-Hydroxynicotinate + 2 Ferrocytochrome + 2 H+ (R09473, EC 1.17.2.1). Catalysed by nicotinate dehydrogenase subunit A: I35_4993, I35_7713; nicotinate dehydrogenase subunit B: I35_4994, I35_7714, I35_4987.
2) 6-Hydroxynicotinate => 2,5-Dihydroxypyridine. 6-Hydroxynicotinate + NADH + Oxygen + H+ <=> 2,5-Dihydroxypyridine + NAD+ + CO2 + H2O (R08764, EC 1.14.13.114). Catalysed by 6-hydroxynicotinate 3-monooxygenase: I35_4992.
3) 2,5-Dihydroxypyridine => N-Formylmaleamic acid. 2,5-Dihydroxypyridine + Oxygen <=> N-Formylmaleamic acid (R09125, EC 1.13.11.9). Catalysed by 2,5-dihydroxypyridine 5,6-dioxygenase: I35_4989.
4) N-Formylmaleamic acid => Maleamate. N-Formylmaleamic acid + H2O <=> Maleamate + Formate (R09126, EC 3.5.1.106). Catalysed by N-formylmaleamate deformylase: I35_4990.
5) Maleamate => Maleic acid. Maleic acid + Ammonia <=> Maleamate + H2O (R03540, EC 3.5.1.107). Catalysed by maleamate amidohydrolase: I35_4988.
6) Maleic acid <=> Fumarate (R01087, EC 5.2.1.1). Catalysed by maleate isomerase: I35_6166, I35_4991.

[Further reactions]
  Succinate semialdehyde => Succinate. Succinate semialdehyde + NAD+ + H2O <=> Succinate + NADH + H+ (R00713, EC 1.2.1.16). Catalysed by succinate-semialdehyde dehydrogenase / glutarate-semialdehyde dehydrogenase: I35_5966, gabD (I35_7400), I35_5396, gabD (I35_6459).
  Succinate semialdehyde => Succinate. Succinate semialdehyde + NADP+ + H2O <=> Succinate + NADPH + H+ (R00714, EC 1.2.1.16, 1.2.1.79). Catalysed by succinate-semialdehyde dehydrogenase / glutarate-semialdehyde dehydrogenase: I35_5966, gabD, I35_5396.
  Nicotinate D-ribonucleotide <=> Nicotinate. Nicotinate D-ribonucleotide + Diphosphate + ADP + Orthophosphate <=> Nicotinate + 5-Phospho-alpha-D-ribose 1-diphosphate + ATP + H2O + H+ (R01724, EC 6.3.4.21). Catalysed by nicotinate phosphoribosyltransferase: pncB (I35_0969).
  Nicotinate D-ribonucleotide => Nicotinate D-ribonucleoside. Nicotinate D-ribonucleotide + H2O <=> Nicotinate D-ribonucleoside + Orthophosphate (R03346, EC 3.1.3.5). Catalysed by 5'/3'-nucleotidase: I35_4250, surE (I35_1814).
  Nicotinamide => Nicotinate. Nicotinamide + H2O <=> Nicotinate + Ammonia (R01268, EC 3.5.1.19). Catalysed by nicotinamidase/pyrazinamidase: I35_1899.
  Nicotinamide D-ribonucleotide <=> NAD+. ATP + Nicotinamide D-ribonucleotide <=> Diphosphate + NAD+ (R00137, EC 2.7.7.1, 2.7.7.18). Catalysed by nicotinate-nucleotide adenylyltransferase: I35_2318; bifunctional NMN adenylyltransferase/nudix hydrolase: I35_5921.
  NAD+ => NADP+. ATP + NAD+ <=> ADP + NADP+ (R00104, EC 2.7.1.23). Catalysed by NAD+ kinase: ppnK (I35_0600).
  NAD+ <=> NADP+. NADPH + NAD+ + H+ <=> NADP+ + NADH + H+ (R13176, EC 7.1.1.1). Catalysed by proton-translocating NAD(P)+ transhydrogenase subunit alpha: pntAA (I35_0548), pntAB (I35_0549); proton-translocating NAD(P)+ transhydrogenase subunit beta: pntB (I35_0550).
  Nicotinamide D-ribonucleotide <=> Nicotinamide. Nicotinamide D-ribonucleotide + Diphosphate <=> Nicotinamide + 5-Phospho-alpha-D-ribose 1-diphosphate (R01271, EC 2.4.2.12). Catalysed by nicotinamide phosphoribosyltransferase: I35_5920.
  Nicotinamide D-ribonucleotide => Nicotinate D-ribonucleotide. Nicotinamide D-ribonucleotide + H2O <=> Nicotinate D-ribonucleotide + Ammonia (R02322, EC 3.5.1.42). Catalysed by nicotinamide-nucleotide amidase: C-terminal domain of CinA type S (I35_0477).
  Nicotinamide D-ribonucleotide => Nicotinamide-beta-riboside. Nicotinamide D-ribonucleotide + H2O <=> Nicotinamide-beta-riboside + Orthophosphate (R02323, EC 3.1.3.5). Catalysed by 5'/3'-nucleotidase: I35_4250, surE.

The pathway described above: Nicotinate and nicotinamide metabolism - Burkholderia cenocepacia H111
KEGG pathway bceo00760
Class: Metabolism > Metabolism of cofactors and vitamins

[Modules complete in this genome]
  NAD biosynthesis, aspartate => quinolinate => NAD (M00115)
  Nicotinate degradation, nicotinate => fumarate (M00622)
